Organism: Vagococcus zengguangii. Proteins placed by automatic annotation (unreviewed entries).

Member: dTDP-4-dehydrorhamnose 3,5-epimerase (EC 5.1.3.13). Genes: rfbC (FA707_08540, A0A4D7CS81)
  dTDP-4-dehydro-6-deoxy-alpha-D-glucose = dTDP-4-dehydro-beta-L-rhamnose [RHEA:16969]
Other members. Genes: rfbD (FA707_08530, A0A4D7CX70)

Pathway: dTDP-L-rhamnose biosynthesis (carbohydrate biosynthesis) in Vagococcus zengguangii.
